Phosphatidylinositol signaling pathway in Phytophthora nicotianae P1569

Class: Signal transduction. Proteins placed by automatic annotation (unreviewed entries).

Other members. Genes: F443_05941 (V9FID3)
